Siroheme biosynthesis in Rhizobium pisi

Class: Porphyrin-containing compound metabolism. Proteins placed by automatic annotation (unreviewed entries).

Sub-pathway: sirohydrochlorin from precorrin-2
Step 1 of 1: precorrin-2 dehydrogenase (EC 1.3.1.76). Genes: FHS26_001691 (A0A3R9BN00)
  precorrin-2 + NAD(+) = sirohydrochlorin + NADH + 2 H(+) [RHEA:15613]

Not placed at a step:
Other members. Genes: FHS26_005117 (A0A3R9ACM0)
